Organism: Secale cereale
Source: MapMan bin assignment (PLAZA 5.0)

Genes assigned to this bin (2):
- GWHGASIY013666
- GWHGASIY025832

MapMan bin: Cell cycle organisation > cell cycle control > regulation > MuvB/DREAM regulatory complexes > component ALY
Identifier: 13.1.2.1.1
Parent bin: Cell cycle organisation > cell cycle control > regulation > MuvB/DREAM regulatory complexes
